Worm-GEM: Beta oxidation of unsaturated fatty acids (n-9) (peroxisomal)
Organism: Caenorhabditis elegans
38 reactions and 12 genes.

1. medium-chain acyl-CoA dehydrogenase (palmitoleoyl-CoA) (MAR03276), EC 1.3.8.7, 1.3.8.8, 1.3.8.9, 1.3.3.6
   FAD + palmitoleoyl-CoA ⇌ FADH2 + trans,cis-hexadeca-2,9-dienoyl-CoA  (peroxisome)
   Genes: acox-3 or acox-1.1 or acox-1.2 or acox-1.3 or acox-1.4
   Evidence: PMID 1047780, 11135616, 8973539

2. enoyl-CoA hydratase (trans,cis-hexadeca-2,9-dienoyl-CoA) (MAR03365), EC 4.2.1.17
   H2O + trans,cis-hexadeca-2,9-dienoyl-CoA → (S)-3-hydroxypalmitoleoyl-CoA  (peroxisome)
   Genes: (ech-1.1 or ech-1.2) and (ech-8 or ech-9) and ech-4
   Evidence: PMID 9920399, 10407780, 9568246, 7923814

3. 3-hydroxyacyl-CoA dehydrogenase ((S)-3-hydroxypalmitoleoyl-CoA) (MAR03367), EC 1.1.1.35, 1.1.1.211
   (S)-3-hydroxypalmitoleoyl-CoA + NAD+ → 3-oxopalmitoleoyl-CoA + H+ + NADH  (peroxisome)
   Genes: (ech-8 or ech-9) and dhs-28
   Evidence: PMID 7923814, 8319713, 11427448, 9920399

4. acetyl-CoA C-acyltransferase (3-oxopalmitoleoyl-CoA) (MAR03368), EC 2.3.1.16
   3-oxopalmitoleoyl-CoA + CoA → (7Z)-tetradecenoyl-CoA + acetyl-CoA  (peroxisome)
   Genes: hum-2
   Evidence: PMID 7923814, 9920399, 9568246

5. medium-chain acyl-CoA dehydrogenase ((7Z)-tetradecenoyl-CoA) (MAR03289), EC 1.3.8.7, 1.3.8.8, 1.3.8.9, 1.3.3.6
   (7Z)-tetradecenoyl-CoA + FAD ⇌ FADH2 + trans,cis-myristo-2,7-dienoyl-CoA  (peroxisome)
   Genes: acox-3 or acox-1.1 or acox-1.2 or acox-1.3 or acox-1.4
   Evidence: PMID 1047780, 11135616, 8973539

6. enoyl-CoA hydratase (trans,cis-myristo-2,7-dienoyl-CoA) (MAR03370), EC 4.2.1.17
   H2O + trans,cis-myristo-2,7-dienoyl-CoA → cis-(3S)-hydroxytetradec-7-enoyl-CoA  (peroxisome)
   Genes: (ech-1.1 or ech-1.2) and (ech-8 or ech-9) and ech-4
   Evidence: PMID 9568246, 7923814, 9920399, 10407780

7. 3-hydroxyacyl-CoA dehydrogenase (cis-(3S)-hydroxytetradec-7-enoyl-CoA) (MAR03372), EC 1.1.1.35, 1.1.1.211
   cis-(3S)-hydroxytetradec-7-enoyl-CoA + NAD+ → 3-oxomyrist-7-enoyl-CoA + H+ + NADH  (peroxisome)
   Genes: (ech-8 or ech-9) and dhs-28
   Evidence: PMID 8319713, 11427448, 9920399, 7923814

8. acetyl-CoA C-acyltransferase (3-oxomyrist-7-enoyl-CoA) (MAR03373), EC 2.3.1.16
   3-oxomyrist-7-enoyl-CoA + CoA → (5Z)-dodecenoyl-CoA + acetyl-CoA  (peroxisome)
   Genes: hum-2
   Evidence: PMID 9920399, 9568246, 7923814

9. Delta(3)-Delta(2)-enoyl-CoA isomerase ((2E)-dodecenoyl-CoA) (MAR03375), EC 5.3.3.8
   (2E)-dodecenoyl-CoA ⇌ (5Z)-dodecenoyl-CoA  (peroxisome)
   Genes: (ech-1.1 or ech-1.2) and (ech-8 or ech-9) and ech-4

10. acyl-CoA oxidase (hexacosenoyl-CoA) (MAR03326), EC 1.3.3.6
   FAD + hexacosenoyl-CoA → FADH2 + trans,cis-2,17-hexacosadienoyl-CoA  (peroxisome)
   Genes: acox-3 or acox-1.1 or acox-1.2 or acox-1.3 or acox-1.4

11. enoyl-CoA hydratase (trans,cis-2,17-hexacosadienoyl-CoA) (MAR03327), EC 4.2.1.17
   H2O + trans,cis-2,17-hexacosadienoyl-CoA → 3(S)-hydroxy-hexacosenoyl-CoA  (peroxisome)
   Genes: (ech-1.1 or ech-1.2) and (ech-8 or ech-9) and ech-4

12. 3-hydroxyacyl-CoA dehydrogenase (3(S)-hydroxy-hexacosenoyl-CoA) (MAR03328), EC 1.1.1.35, 1.1.1.211
   3(S)-hydroxy-hexacosenoyl-CoA + NAD+ → 3-oxo-hexacosenoyl-CoA + H+ + NADH  (peroxisome)
   Genes: (ech-8 or ech-9) and dhs-28

13. acetyl-CoA C-acyltransferase (3-oxo-hexacosenoyl-CoA) (MAR03329), EC 2.3.1.16
   3-oxo-hexacosenoyl-CoA + CoA → (15Z)-tetracosenoyl-CoA + acetyl-CoA  (peroxisome)
   Genes: hum-2

14. acyl-CoA oxidase ((15Z)-tetracosenoyl-CoA) (MAR03330), EC 1.3.3.6
   (15Z)-tetracosenoyl-CoA + FAD → FADH2 + trans,cis-2,15-tetracosadienoyl-CoA  (peroxisome)
   Genes: acox-3 or acox-1.1 or acox-1.2 or acox-1.3 or acox-1.4

15. enoyl-CoA hydratase (trans,cis-2,15-tetracosadienoyl-CoA) (MAR03331), EC 4.2.1.17
   H2O + trans,cis-2,15-tetracosadienoyl-CoA → 3(S)-hydroxy-cis-15-tetracosaenoyl-CoA  (peroxisome)
   Genes: (ech-1.1 or ech-1.2) and (ech-8 or ech-9) and ech-4

16. 3-hydroxyacyl-CoA dehydrogenase (3(S)-hydroxy-cis-15-tetracosaenoyl-CoA) (MAR03332), EC 1.1.1.35, 1.1.1.211
   3(S)-hydroxy-cis-15-tetracosaenoyl-CoA + NAD+ → 3-oxo-cis-15-tetracosaenoyl-CoA + H+ + NADH  (peroxisome)
   Genes: (ech-8 or ech-9) and dhs-28

17. acetyl-CoA C-acyltransferase (3-oxo-cis-15-tetracosaenoyl-CoA) (MAR03333), EC 2.3.1.16
   3-oxo-cis-15-tetracosaenoyl-CoA + CoA → (13Z)-docosenoyl-CoA + acetyl-CoA  (peroxisome)
   Genes: hum-2

18. acyl-CoA oxidase ((13Z)-docosenoyl-CoA) (MAR03334), EC 1.3.3.6
   (13Z)-docosenoyl-CoA + FAD → FADH2 + trans,cis-2,13-docosadienoyl-CoA  (peroxisome)
   Genes: acox-3 or acox-1.1 or acox-1.2 or acox-1.3 or acox-1.4

19. enoyl-CoA hydratase (trans,cis-2,13-docosadienoyl-CoA) (MAR03335), EC 4.2.1.17
   H2O + trans,cis-2,13-docosadienoyl-CoA → 3(S)-hydroxy-13-cis-docosenoyl-CoA  (peroxisome)
   Genes: (ech-1.1 or ech-1.2) and (ech-8 or ech-9) and ech-4

20. 3-hydroxyacyl-CoA dehydrogenase (3(S)-hydroxy-13-cis-docosenoyl-CoA) (MAR03336), EC 1.1.1.35, 1.1.1.211
   3(S)-hydroxy-13-cis-docosenoyl-CoA + NAD+ → 3-oxo-13cis-docosenoyl-CoA + H+ + NADH  (peroxisome)
   Genes: (ech-8 or ech-9) and dhs-28

21. acetyl-CoA C-acyltransferase (3-oxo-13cis-docosenoyl-CoA) (MAR03337), EC 2.3.1.16
   3-oxo-13cis-docosenoyl-CoA + CoA → (11Z)-eicosenoyl-CoA + acetyl-CoA  (peroxisome)
   Genes: hum-2

22. acyl-CoA oxidase ((11Z)-eicosenoyl-CoA) (MAR03338), EC 1.3.3.6
   (11Z)-eicosenoyl-CoA + FAD → FADH2 + trans,cis-2,11-eicosadienoyl-CoA  (peroxisome)
   Genes: acox-3 or acox-1.1 or acox-1.2 or acox-1.3 or acox-1.4

23. enoyl-CoA hydratase (trans,cis-2,11-eicosadienoyl-CoA) (MAR03339), EC 4.2.1.17
   H2O + trans,cis-2,11-eicosadienoyl-CoA → 3(S)-hydroxy-11-cis-eicosenoyl-CoA  (peroxisome)
   Genes: (ech-1.1 or ech-1.2) and (ech-8 or ech-9) and ech-4

24. 3-hydroxyacyl-CoA dehydrogenase (3(S)-hydroxy-11-cis-eicosenoyl-CoA) (MAR03340), EC 1.1.1.35, 1.1.1.211
   3(S)-hydroxy-11-cis-eicosenoyl-CoA + NAD+ → 3-oxo-11-cis-eicosenoyl-CoA + H+ + NADH  (peroxisome)
   Genes: (ech-8 or ech-9) and dhs-28

25. acetyl-CoA C-acyltransferase (3-oxo-11-cis-eicosenoyl-CoA) (MAR03341), EC 2.3.1.16
   3-oxo-11-cis-eicosenoyl-CoA + CoA → acetyl-CoA + oleoyl-CoA  (peroxisome)
   Genes: hum-2

26. acyl-CoA oxidase (oleoyl-CoA) (MAR03342), EC 1.3.3.6
   FAD + oleoyl-CoA → FADH2 + trans,cis-octadeca-2,9-dienoyl-CoA  (peroxisome)
   Genes: acox-3 or acox-1.1 or acox-1.2 or acox-1.3 or acox-1.4

27. enoyl-CoA hydratase (trans,cis-octadeca-2,9-dienoyl-CoA) (MAR03343), EC 4.2.1.17
   H2O + trans,cis-octadeca-2,9-dienoyl-CoA → (S)-3-hydroxyoleyleoyl-CoA  (peroxisome)
   Genes: (ech-1.1 or ech-1.2) and (ech-8 or ech-9) and ech-4

28. 3-hydroxyacyl-CoA dehydrogenase ((S)-3-hydroxyoleyleoyl-CoA) (MAR03344), EC 1.1.1.35, 1.1.1.211
   (S)-3-hydroxyoleyleoyl-CoA + NAD+ → 3-oxooleoyl-CoA + H+ + NADH  (peroxisome)
   Genes: (ech-8 or ech-9) and dhs-28

29. acetyl-CoA C-acyltransferase (3-oxooleoyl-CoA) (MAR03345), EC 2.3.1.16
   3-oxooleoyl-CoA + CoA → 7-hexadecenoyl-CoA + acetyl-CoA  (peroxisome)
   Genes: hum-2

30. acyl-CoA oxidase (7-hexadecenoyl-CoA) (MAR03346), EC 1.3.3.6
   7-hexadecenoyl-CoA + FAD → FADH2 + trans,cis-hexadeca-2,7-dienoyl-CoA  (peroxisome)
   Genes: acox-3 or acox-1.1 or acox-1.2 or acox-1.3 or acox-1.4
   Evidence: PMID 1047780, 8973539, 11135616

31. enoyl-CoA hydratase (trans,cis-hexadeca-2,7-dienoyl-CoA) (MAR03347), EC 4.2.1.17
   H2O + trans,cis-hexadeca-2,7-dienoyl-CoA → (S)-3-hydroxy-7-hexadecenoyl-CoA  (peroxisome)
   Genes: (ech-1.1 or ech-1.2) and (ech-8 or ech-9) and ech-4
   Evidence: PMID 9920399, 10407780, 9568246, 7923814

32. 3-hydroxyacyl-CoA dehydrogenase ((S)-3-hydroxy-7-hexadecenoyl-CoA) (MAR03348), EC 1.1.1.35, 1.1.1.211
   (S)-3-hydroxy-7-hexadecenoyl-CoA + NAD+ → 3-oxo-7-hexadecenoyl-CoA + H+ + NADH  (peroxisome)
   Genes: (ech-8 or ech-9) and dhs-28
   Evidence: PMID 7923814, 8319713, 11427448, 9920399

33. acetyl-CoA C-acyltransferase (3-oxo-7-hexadecenoyl-CoA) (MAR03349), EC 2.3.1.16
   3-oxo-7-hexadecenoyl-CoA + CoA → 5-tetradecenoyl-CoA + acetyl-CoA  (peroxisome)
   Genes: hum-2
   Evidence: PMID 7923814, 9920399, 9568246

34. acyl-CoA oxidase (5-tetradecenoyl-CoA) (MAR03350), EC 1.3.3.6
   5-tetradecenoyl-CoA + FAD → FADH2 + trans,cis-myristo-2,5-dienoyl-CoA  (peroxisome)
   Genes: acox-3 or acox-1.1 or acox-1.2 or acox-1.3 or acox-1.4
   Evidence: PMID 1047780, 8973539, 11135616

35. enoyl-CoA hydratase (trans,cis-myristo-2,5-dienoyl-CoA) (MAR03351), EC 4.2.1.17
   H2O + trans,cis-myristo-2,5-dienoyl-CoA → cis-(3S)-hydroxytetradec-5-enoyl-CoA  (peroxisome)
   Genes: (ech-1.1 or ech-1.2) and (ech-8 or ech-9) and ech-4
   Evidence: PMID 9568246, 7923814, 9920399, 10407780

36. 3-hydroxyacyl-CoA dehydrogenase (cis-(3S)-hydroxytetradec-5-enoyl-CoA) (MAR03352), EC 1.1.1.35, 1.1.1.211
   cis-(3S)-hydroxytetradec-5-enoyl-CoA + NAD+ → 3-oxomyrist-5-enoyl-CoA + H+ + NADH  (peroxisome)
   Genes: (ech-8 or ech-9) and dhs-28
   Evidence: PMID 8319713, 11427448, 9920399, 7923814

37. acetyl-CoA C-acyltransferase (3-oxomyrist-5-enoyl-CoA) (MAR03353), EC 2.3.1.16
   3-oxomyrist-5-enoyl-CoA + CoA → (3Z)-dodecenoyl-CoA + acetyl-CoA  (peroxisome)
   Genes: hum-2
   Evidence: PMID 9920399, 9568246, 7923814

38. 3-cis-Dodecenoyl-CoA delta3-cis-delta2-trans-isomerase (MAR03355), EC 5.3.3.8
   (2E)-dodecenoyl-CoA ⇌ (3Z)-dodecenoyl-CoA  (peroxisome)
   Genes: (ech-1.1 or ech-1.2) and (ech-8 or ech-9) and ech-4
   Evidence: PMID 8486162

Genes: acox-3, acox-1.1, acox-1.2, acox-1.3, acox-1.4, ech-1.1, ech-1.2, ech-8, ech-9, ech-4, dhs-28, hum-2